N(7)-methylguanine-tRNA biosynthesis in Rotaria magnacalcarata

Class: tRNA modification. Proteins placed by automatic annotation (unreviewed entries).

Member: tRNA (guanine(46)-N(7))-methyltransferase (EC 2.1.1.33). Genes: OVN521_LOCUS7271 (A0A819EXF0)
  guanosine(46) in tRNA + S-adenosyl-L-methionine = N(7)-methylguanosine(46) in tRNA + S-adenosyl-L-homocysteine [RHEA:42708]
Other members. Genes: OVN521_LOCUS19809 (A0A816TR96)
